Organism: Solanum tuberosum
Source: MapMan bin assignment (PLAZA 5.0)

Genes assigned to this bin (1):
- LOC102579587 (transcription initiation factor IIE subunit alpha)

MapMan bin: RNA biosynthesis > RNA polymerase II-dependent transcription > transcription initiation > TFIIe basal transcription factor heterodimer > subunit alpha
Identifier: 15.3.3.3.1
Parent bin: RNA biosynthesis > RNA polymerase II-dependent transcription > transcription initiation > TFIIe basal transcription factor heterodimer
